A KEGG organism pathway
Organism: Methylacidiphilum infernorum (Prokaryotes > Bacteria > Verrucomicrobiota > Methylacidiphilum)
Projected from a reference pathway through KEGG orthologs, so not all of it need apply to this organism.

Reaction sequence 1
1. Acetyl-[acyl-carrier protein] + Malonyl-[acyl-carrier protein] => Acetoacetyl-[acp]. Acetyl-[acyl-carrier protein] + Malonyl-[acyl-carrier protein] <=> Acetoacetyl-[acp] + CO2 + Acyl-carrier protein (R04355, EC 2.3.1.179). Catalysed by 3-oxoacyl-[acyl-carrier-protein] synthase II: fabB (Minf_0430).
2. Acetoacetyl-[acp] <=> (3R)-3-Hydroxybutanoyl-[acyl-carrier protein]. (3R)-3-Hydroxybutanoyl-[acyl-carrier protein] + NADP+ <=> Acetoacetyl-[acp] + NADPH + H+ (R04533, EC 1.1.1.100). Catalysed by 3-oxoacyl-[acyl-carrier protein] reductase: fabG (Minf_0432), fabG (Minf_0715).
3. (3R)-3-Hydroxybutanoyl-[acyl-carrier protein] <=> But-2-enoyl-[acyl-carrier protein]. (3R)-3-Hydroxybutanoyl-[acyl-carrier protein] <=> But-2-enoyl-[acyl-carrier protein] + H2O (R04428, EC 4.2.1.59). Catalysed by UDP-3-O-[3-hydroxymyristoyl] N-acetylglucosamine deacetylase / 3-hydroxyacyl-[acyl-carrier-protein] dehydratase: lpxC (Minf_2131).
4. But-2-enoyl-[acyl-carrier protein] <=> Butyryl-[acp]. Butyryl-[acp] + NAD+ <=> But-2-enoyl-[acyl-carrier protein] + NADH + H+ (R04429, EC 1.3.1.9). Catalysed by enoyl-[acyl-carrier protein] reductase I: fabI (Minf_1633). Alternatively: Butyryl-[acp] + NADP+ <=> But-2-enoyl-[acyl-carrier protein] + NADPH + H+ (R04430, EC 1.3.1.10). Catalysed by enoyl-[acyl-carrier protein] reductase I: fabI.
5. Butyryl-[acp] + Malonyl-[acyl-carrier protein] => 3-Oxohexanoyl-[acp]. Butyryl-[acp] + Malonyl-[acyl-carrier protein] <=> 3-Oxohexanoyl-[acp] + CO2 + Acyl-carrier protein (R04952, EC 2.3.1.179). Catalysed by 3-oxoacyl-[acyl-carrier-protein] synthase II: fabB.
6. 3-Oxohexanoyl-[acp] <=> (3R)-3-Hydroxyhexanoyl-[acyl-carrier protein]. (3R)-3-Hydroxyhexanoyl-[acyl-carrier protein] + NADP+ <=> 3-Oxohexanoyl-[acp] + NADPH + H+ (R04953, EC 1.1.1.100). Catalysed by 3-oxoacyl-[acyl-carrier protein] reductase: fabG.
7. (3R)-3-Hydroxyhexanoyl-[acyl-carrier protein] <=> trans-Hex-2-enoyl-[acp]. (3R)-3-Hydroxyhexanoyl-[acyl-carrier protein] <=> trans-Hex-2-enoyl-[acp] + H2O (R04954, EC 4.2.1.59). Catalysed by UDP-3-O-[3-hydroxymyristoyl] N-acetylglucosamine deacetylase / 3-hydroxyacyl-[acyl-carrier-protein] dehydratase: lpxC.
8. trans-Hex-2-enoyl-[acp] <=> Hexanoyl-[acp]. Hexanoyl-[acp] + NAD+ <=> trans-Hex-2-enoyl-[acp] + NADH + H+ (R04955, EC 1.3.1.9). Catalysed by enoyl-[acyl-carrier protein] reductase I: fabI. Alternatively: Hexanoyl-[acp] + NADP+ <=> trans-Hex-2-enoyl-[acp] + NADPH + H+ (R04956, EC 1.3.1.10). Catalysed by enoyl-[acyl-carrier protein] reductase I: fabI.
9. Hexanoyl-[acp] + Malonyl-[acyl-carrier protein] => 3-Oxooctanoyl-[acp]. Hexanoyl-[acp] + Malonyl-[acyl-carrier protein] <=> 3-Oxooctanoyl-[acp] + CO2 + Acyl-carrier protein (R04957, EC 2.3.1.179). Catalysed by 3-oxoacyl-[acyl-carrier-protein] synthase II: fabB.
10. 3-Oxooctanoyl-[acp] <=> (3R)-3-Hydroxyoctanoyl-[acyl-carrier protein]. (3R)-3-Hydroxyoctanoyl-[acyl-carrier protein] + NADP+ <=> 3-Oxooctanoyl-[acp] + NADPH + H+ (R04536, EC 1.1.1.100). Catalysed by 3-oxoacyl-[acyl-carrier protein] reductase: fabG.
11. (3R)-3-Hydroxyoctanoyl-[acyl-carrier protein] <=> trans-Oct-2-enoyl-[acp]. (3R)-3-Hydroxyoctanoyl-[acyl-carrier protein] <=> trans-Oct-2-enoyl-[acp] + H2O (R04537, EC 4.2.1.59). Catalysed by UDP-3-O-[3-hydroxymyristoyl] N-acetylglucosamine deacetylase / 3-hydroxyacyl-[acyl-carrier-protein] dehydratase: lpxC.
12. trans-Oct-2-enoyl-[acp] <=> Octanoyl-[acp]. Octanoyl-[acp] + NAD+ <=> trans-Oct-2-enoyl-[acp] + NADH + H+ (R04958, EC 1.3.1.9). Catalysed by enoyl-[acyl-carrier protein] reductase I: fabI. Alternatively: Octanoyl-[acp] + NADP+ <=> trans-Oct-2-enoyl-[acp] + NADPH + H+ (R04959, EC 1.3.1.10). Catalysed by enoyl-[acyl-carrier protein] reductase I: fabI.
13. Octanoyl-[acp] + Malonyl-[acyl-carrier protein] => 3-Oxodecanoyl-[acp]. Octanoyl-[acp] + Malonyl-[acyl-carrier protein] <=> 3-Oxodecanoyl-[acp] + CO2 + Acyl-carrier protein (R04960, EC 2.3.1.179). Catalysed by 3-oxoacyl-[acyl-carrier-protein] synthase II: fabB.
14. 3-Oxodecanoyl-[acp] <=> (3R)-3-Hydroxydecanoyl-[acyl-carrier protein]. (3R)-3-Hydroxydecanoyl-[acyl-carrier protein] + NADP+ <=> 3-Oxodecanoyl-[acp] + NADPH (R04534, EC 1.1.1.100). Catalysed by 3-oxoacyl-[acyl-carrier protein] reductase: fabG.
15. (3R)-3-Hydroxydecanoyl-[acyl-carrier protein] <=> trans-Dec-2-enoyl-[acp]. (3R)-3-Hydroxydecanoyl-[acyl-carrier protein] <=> trans-Dec-2-enoyl-[acp] + H2O (R04535, EC 4.2.1.59). Catalysed by UDP-3-O-[3-hydroxymyristoyl] N-acetylglucosamine deacetylase / 3-hydroxyacyl-[acyl-carrier-protein] dehydratase: lpxC.
16. trans-Dec-2-enoyl-[acp] <=> Decanoyl-[acp]. Decanoyl-[acp] + NAD+ <=> trans-Dec-2-enoyl-[acp] + NADH + H+ (R04961, EC 1.3.1.9). Catalysed by enoyl-[acyl-carrier protein] reductase I: fabI. Alternatively: Decanoyl-[acp] + NADP+ <=> trans-Dec-2-enoyl-[acp] + NADPH + H+ (R04962, EC 1.3.1.10). Catalysed by enoyl-[acyl-carrier protein] reductase I: fabI.
17. Decanoyl-[acp] + Malonyl-[acyl-carrier protein] => 3-Oxododecanoyl-[acp]. Decanoyl-[acp] + Malonyl-[acyl-carrier protein] <=> 3-Oxododecanoyl-[acp] + CO2 + Acyl-carrier protein (R04963, EC 2.3.1.179). Catalysed by 3-oxoacyl-[acyl-carrier-protein] synthase II: fabB.
18. 3-Oxododecanoyl-[acp] <=> (3R)-3-Hydroxydodecanoyl-[acyl-carrier protein]. (3R)-3-Hydroxydodecanoyl-[acyl-carrier protein] + NADP+ <=> 3-Oxododecanoyl-[acp] + NADPH + H+ (R04964, EC 1.1.1.100). Catalysed by 3-oxoacyl-[acyl-carrier protein] reductase: fabG.
19. (3R)-3-Hydroxydodecanoyl-[acyl-carrier protein] <=> trans-Dodec-2-enoyl-[acp]. (3R)-3-Hydroxydodecanoyl-[acyl-carrier protein] <=> trans-Dodec-2-enoyl-[acp] + H2O (R04965, EC 4.2.1.59). Catalysed by UDP-3-O-[3-hydroxymyristoyl] N-acetylglucosamine deacetylase / 3-hydroxyacyl-[acyl-carrier-protein] dehydratase: lpxC.
20. trans-Dodec-2-enoyl-[acp] <=> Dodecanoyl-[acyl-carrier protein]. Dodecanoyl-[acyl-carrier protein] + NAD+ <=> trans-Dodec-2-enoyl-[acp] + NADH + H+ (R04724, EC 1.3.1.9). Catalysed by enoyl-[acyl-carrier protein] reductase I: fabI. Alternatively: Dodecanoyl-[acyl-carrier protein] + NADP+ <=> trans-Dodec-2-enoyl-[acp] + NADPH + H+ (R04725, EC 1.3.1.10). Catalysed by enoyl-[acyl-carrier protein] reductase I: fabI.
21. Dodecanoyl-[acyl-carrier protein] + Malonyl-[acyl-carrier protein] => 3-Oxotetradecanoyl-[acp]. Dodecanoyl-[acyl-carrier protein] + Malonyl-[acyl-carrier protein] <=> 3-Oxotetradecanoyl-[acp] + CO2 + Acyl-carrier protein (R04726, EC 2.3.1.179). Catalysed by 3-oxoacyl-[acyl-carrier-protein] synthase II: fabB.
22. 3-Oxotetradecanoyl-[acp] <=> (3R)-3-Hydroxytetradecanoyl-[acyl-carrier protein]. (3R)-3-Hydroxytetradecanoyl-[acyl-carrier protein] + NADP+ <=> 3-Oxotetradecanoyl-[acp] + NADPH + H+ (R04566, EC 1.1.1.100). Catalysed by 3-oxoacyl-[acyl-carrier protein] reductase: fabG.
23. (3R)-3-Hydroxytetradecanoyl-[acyl-carrier protein] <=> trans-Tetradec-2-enoyl-[acp]. (3R)-3-Hydroxytetradecanoyl-[acyl-carrier protein] <=> trans-Tetradec-2-enoyl-[acp] + H2O (R04568, EC 4.2.1.59). Catalysed by UDP-3-O-[3-hydroxymyristoyl] N-acetylglucosamine deacetylase / 3-hydroxyacyl-[acyl-carrier-protein] dehydratase: lpxC.
24. trans-Tetradec-2-enoyl-[acp] <=> Tetradecanoyl-[acp]. Tetradecanoyl-[acp] + NAD+ <=> trans-Tetradec-2-enoyl-[acp] + NADH + H+ (R04966, EC 1.3.1.9). Catalysed by enoyl-[acyl-carrier protein] reductase I: fabI. Alternatively: Tetradecanoyl-[acp] + NADP+ <=> trans-Tetradec-2-enoyl-[acp] + NADPH + H+ (R04967, EC 1.3.1.10). Catalysed by enoyl-[acyl-carrier protein] reductase I: fabI.
25. Tetradecanoyl-[acp] + Malonyl-[acyl-carrier protein] => 3-Oxohexadecanoyl-[acp]. Tetradecanoyl-[acp] + Malonyl-[acyl-carrier protein] <=> 3-Oxohexadecanoyl-[acp] + CO2 + Acyl-carrier protein (R04968, EC 2.3.1.179). Catalysed by 3-oxoacyl-[acyl-carrier-protein] synthase II: fabB.
26. 3-Oxohexadecanoyl-[acp] <=> (3R)-3-Hydroxypalmitoyl-[acyl-carrier protein]. (3R)-3-Hydroxypalmitoyl-[acyl-carrier protein] + NADP+ <=> 3-Oxohexadecanoyl-[acp] + NADPH + H+ (R04543, EC 1.1.1.100). Catalysed by 3-oxoacyl-[acyl-carrier protein] reductase: fabG.
27. (3R)-3-Hydroxypalmitoyl-[acyl-carrier protein] <=> trans-Hexadec-2-enoyl-[acp]. (3R)-3-Hydroxypalmitoyl-[acyl-carrier protein] <=> trans-Hexadec-2-enoyl-[acp] + H2O (R04544, EC 4.2.1.59). Catalysed by UDP-3-O-[3-hydroxymyristoyl] N-acetylglucosamine deacetylase / 3-hydroxyacyl-[acyl-carrier-protein] dehydratase: lpxC.
28. trans-Hexadec-2-enoyl-[acp] <=> Hexadecanoyl-[acp]. Hexadecanoyl-[acp] + NAD+ <=> trans-Hexadec-2-enoyl-[acp] + NADH + H+ (R04969, EC 1.3.1.9). Catalysed by enoyl-[acyl-carrier protein] reductase I: fabI. Alternatively: Hexadecanoyl-[acp] + NADP+ <=> trans-Hexadec-2-enoyl-[acp] + NADPH + H+ (R04970, EC 1.3.1.10). Catalysed by enoyl-[acyl-carrier protein] reductase I: fabI.

Reaction sequence 2 (genes listed for only part of it)
1. Acetyl-CoA <=> Malonyl-CoA. ATP + Acetyl-CoA + HCO3- <=> ADP + Orthophosphate + Malonyl-CoA (R00742, EC 6.4.1.2). Catalysed by acetyl-CoA carboxylase, biotin carboxylase subunit: accC (Minf_0366); acetyl-CoA carboxylase carboxyl transferase subunit alpha: accA (Minf_1665); acetyl-CoA carboxylase carboxyl transferase subunit beta: accD (Minf_1668); acetyl-CoA carboxylase biotin carboxyl carrier protein: accB (Minf_1640).
2. Malonyl-CoA => Malonyl-[acyl-carrier protein]. Malonyl-CoA + Acyl-carrier protein <=> CoA + Malonyl-[acyl-carrier protein] (R01626, EC 2.3.1.39). Catalysed by [acyl-carrier-protein] S-malonyltransferase: fabD (Minf_0433).
3. From the substrate of step 1: Acetyl-CoA => Acetyl-[acyl-carrier protein]. Reaction R01624. No gene is listed for this step.
4. Acetyl-[acyl-carrier protein] + Malonyl-[acyl-carrier protein] => Acetoacetyl-[acp]. Reaction R04355 (fabB), as in step 1 of reaction sequence 1.
  Alternative to steps 3-4: Acetyl-CoA + Malonyl-[acyl-carrier protein] => Acetoacetyl-[acp]. Acetyl-CoA + Malonyl-[acyl-carrier protein] <=> Acetoacetyl-[acp] + CoA + CO2 (R10707, EC 2.3.1.180). Catalysed by 3-oxoacyl-[acyl-carrier-protein] synthase III: fabH (Minf_1216).

Further reactions
  Acyl-[acyl-carrier protein] + Malonyl-[acyl-carrier protein] => 3-Oxoacyl-[acyl-carrier protein]. Acyl-[acyl-carrier protein] + Malonyl-[acyl-carrier protein] <=> 3-Oxoacyl-[acyl-carrier protein] + CO2 + Acyl-carrier protein (R02768, EC 2.3.1.179). Catalysed by 3-oxoacyl-[acyl-carrier-protein] synthase II: fabB.
  3-Oxoacyl-[acyl-carrier protein] <=> (3R)-3-Hydroxyacyl-[acyl-carrier protein]. (3R)-3-Hydroxyacyl-[acyl-carrier protein] + NADP+ <=> 3-Oxoacyl-[acyl-carrier protein] + NADPH + H+ (R02767, EC 1.1.1.100). Catalysed by 3-oxoacyl-[acyl-carrier protein] reductase: fabG.
  (3R)-3-Hydroxyacyl-[acyl-carrier protein] <=> trans-2,3-Dehydroacyl-[acyl-carrier protein]. (3R)-3-Hydroxyacyl-[acyl-carrier protein] <=> trans-2,3-Dehydroacyl-[acyl-carrier protein] + H2O (R10208, EC 4.2.1.59). Catalysed by UDP-3-O-[3-hydroxymyristoyl] N-acetylglucosamine deacetylase / 3-hydroxyacyl-[acyl-carrier-protein] dehydratase: lpxC.
  trans-2,3-Dehydroacyl-[acyl-carrier protein] <=> Acyl-[acyl-carrier protein]. Acyl-[acyl-carrier protein] + NAD+ <=> trans-2,3-Dehydroacyl-[acyl-carrier protein] + NADH + H+ (R01403, EC 1.3.1.9). Catalysed by enoyl-[acyl-carrier protein] reductase I: fabI.
  trans-2,3-Dehydroacyl-[acyl-carrier protein] <=> Acyl-[acyl-carrier protein]. Acyl-[acyl-carrier protein] + NADP+ <=> trans-2,3-Dehydroacyl-[acyl-carrier protein] + NADPH + H+ (R01404, EC 1.3.1.10). Catalysed by enoyl-[acyl-carrier protein] reductase I: fabI.
  Hexadecanoyl-[acp] + Malonyl-[acyl-carrier protein] => 3-Oxostearoyl-[acp]. Hexadecanoyl-[acp] + Malonyl-[acyl-carrier protein] <=> 3-Oxostearoyl-[acp] + Acyl-carrier protein + CO2 (R07762, EC 2.3.1.179). Catalysed by 3-oxoacyl-[acyl-carrier-protein] synthase II: fabB.
  3-Oxostearoyl-[acp] <=> (3R)-3-Hydroxyoctadecanoyl-[acyl-carrier protein]. 3-Oxostearoyl-[acp] + NADPH + H+ <=> (3R)-3-Hydroxyoctadecanoyl-[acyl-carrier protein] + NADP+ (R07763, EC 1.1.1.100). Catalysed by 3-oxoacyl-[acyl-carrier protein] reductase: fabG.
  (2E)-Octadecenoyl-[acp] <=> Octadecanoyl-[acyl-carrier protein]. (2E)-Octadecenoyl-[acp] + NADH + H+ <=> Octadecanoyl-[acyl-carrier protein] + NAD+ (R07765, EC 1.3.1.9). Catalysed by enoyl-[acyl-carrier protein] reductase I: fabI.

Other genes on the map
  acpP (Minf_0431): Acyl carrier protein [K02078]

Name of this pathway: Fatty acid biosynthesis - Methylacidiphilum infernorum
KEGG pathway min00061
Class: Metabolism > Lipid metabolism

Modules complete in this genome
  Fatty acid biosynthesis, initiation (M00082)
  Fatty acid biosynthesis, elongation (M00083)
